# Homologous recombination - Paenibacillus lutimineralis
KEGG pathway plut03440
Organism: Paenibacillus lutimineralis (Prokaryotes > Bacteria > Bacilli > Paenibacillus)
Derived from the reference map by orthology, which does not show that the pathway is active here.
Class: Genetic Information Processing > Replication and repair

Homologous recombination (HR) is essential for the accurate repair of DNA double-strand breaks (DSBs), potentially lethal lesions. HR takes place in the late S-G2 phase of the cell cycle and involves the generation of a single-stranded region of DNA, followed by strand invasion, formation of a Holliday junction, DNA synthesis using the intact strand as a template, branch migration and resolution. It is investigated that RecA/Rad51 family proteins play a central role. The breast cancer susceptibility protein Brca2 and the RecQ helicase BLM (Bloom syndrome mutated) are tumor suppressors that maintain genome integrity, at least in part, through HR.

Genes:
* recJ (EI981_22525): single-stranded-DNA-specific exonuclease RecJ [K07462; EC 3.1.-.-]
* ssb (EI981_28775): single-stranded DNA-binding protein [K03111]
* recF (EI981_00020): DNA replication/repair protein RecF [K03629]
* recO (EI981_08375): DNA repair protein RecO [K03584]
* recR (EI981_00670): recombination protein RecR [K06187]
* recA (EI981_17435): recombinase RecA [K03553]
* polA (EI981_19870): DNA polymerase I [K02335; EC 2.7.7.7]
* ruvA (EI981_22585): Holliday junction branch migration protein RuvA [K03550]
* ruvB (EI981_22580): Holliday junction branch migration DNA helicase RuvB [K03551; EC 5.6.2.4]
* ruvC (EI981_22590): crossover junction endodeoxyribonuclease RuvC [K01159; EC 3.1.21.10]
* recG (EI981_09410): ATP-dependent DNA helicase RecG [K03655; EC 5.6.2.4]
* EI981_19980: DNA polymerase III subunit alpha [K02337; EC 2.7.7.7]
* EI981_17625: PolC-type DNA polymerase III [K03763; EC 2.7.7.7]
* dnaN (EI981_00010): DNA polymerase III subunit beta [K02338; EC 2.7.7.7]
* dnaX (EI981_00660): DNA polymerase III subunit gamma/tau [K02343; EC 2.7.7.7]
* holA (EI981_08120): DNA polymerase III subunit delta [K02340; EC 2.7.7.7]
* holB (EI981_00105): DNA polymerase III subunit delta' [K02341; EC 2.7.7.7]
* priA (EI981_09340): primosomal protein N' [K04066; EC 5.6.2.4]
